L-methionine biosynthesis via salvage pathway in Lachancea thermotolerans CBS 6340

Class: Amino-acid biosynthesis. Proteins placed by automatic annotation (unreviewed entries).

Sub-pathway: S-methyl-5-thio-alpha-D-ribose 1-phosphate from S-methyl-5'-thioadenosine (phosphorylase route)
Step 1 of 1: S-methyl-5'-thioadenosine phosphorylase (EC 2.4.2.28). Genes: MEU1 (KLTH0B03344g, C5DCI5)
  S-methyl-5'-thioadenosine + phosphate = 5-(methylsulfanyl)-alpha-D-ribose 1-phosphate + adenine [RHEA:11852]

Sub-pathway: L-methionine from S-methyl-5-thio-alpha-D-ribose 1-phosphate
Step 5 of 6: acireductone dioxygenase (Fe(2+)-requiring) (EC 1.13.11.54); acireductone dioxygenase (Ni(2+)-requiring) (EC 1.13.11.53). Genes: ADI1 (KLTH0F12408g, C5DLE6)
  1,2-dihydroxy-5-(methylsulfanyl)pent-1-en-3-one + O2 = 4-methylsulfanyl-2-oxobutanoate + formate + 2 H(+) [RHEA:24504]
  1,2-dihydroxy-5-(methylsulfanyl)pent-1-en-3-one + O2 = 3-(methylsulfanyl)propanoate + CO + formate + 2 H(+) [RHEA:14161]
